(S)-allantoin degradation in Notothenia coriiceps

Class: Nitrogen metabolism. Proteins placed by automatic annotation (unreviewed entries).

Sub-pathway: allantoate from (S)-allantoin
Step 1 of 1: allantoinase (EC 3.5.2.5). Genes: LOC104941656 (A0A6I9MKS9)
  (S)-allantoin + H2O = allantoate + H(+) [RHEA:17029]
